# Photosynthesis > photophosphorylation > Cytb6/f to PS-I electron carriers > cytochrome hemoprotein (Cytc6a)

Organism: Sorghum bicolor
Source: MapMan bin assignment (PLAZA 5.0)

Genes assigned to this bin (1):
- LOC8056352 (cytochrome c6, chloroplastic)

Identifier: 1.1.3.2
Parent bin: Photosynthesis > photophosphorylation > Cytb6/f to PS-I electron carriers
